MapMan bin: Photosynthesis > photophosphorylation > photosystem II > PS-II complex > component PsbK
Species: Chenopodium quinoa
Database: MapMan bin assignment (MapMan store resource 546)
Identifier: 1.1.1.2.5
Parent bin: Photosynthesis > photophosphorylation > photosystem II > PS-II complex

Genes assigned to this bin (1):
- yp_009380113.1
